Organism: Physcomitrium patens
Source: MapMan bin assignment (PLAZA 5.0)

Genes assigned to this bin (4):
Pp3c1_8040, Pp3c1_8046, Pp3c2_28330, Pp3c2_28350

MapMan bin: Chromatin organisation > nucleosome remodeling > ISWI chromatin remodeling complexes > ISWI-CDD complex > component DDR
Identifier: 12.4.2.4.1
Parent bin: Chromatin organisation > nucleosome remodeling > ISWI chromatin remodeling complexes > ISWI-CDD complex
